CDP-diacylglycerol biosynthesis in Rosenbergiella nectarea

Class: Phospholipid metabolism. Proteins placed by automatic annotation (unreviewed entries).

Sub-pathway: CDP-diacylglycerol from sn-glycerol 3-phosphate
Step 1 of 3: glycerol-3-phosphate 1-O-acyltransferase (EC 2.3.1.15). Genes: plsB (SAMN05216522_11711, A0A1H9MP89)
  sn-glycerol 3-phosphate + an acyl-CoA = a 1-acyl-sn-glycero-3-phosphate + CoA [RHEA:15325]
Step 2 of 3: 1-acylglycerol-3-phosphate O-acyltransferase (EC 2.3.1.51). Genes: SAMN05216522_102241 (A0A1H9FAZ1)
  a 1-acyl-sn-glycero-3-phosphate + an acyl-CoA = a 1,2-diacyl-sn-glycero-3-phosphate + CoA [RHEA:19709]
Step 3 of 3: phosphatidate cytidylyltransferase (EC 2.7.7.41). Genes: SAMN05216522_101547 (A0A1H9E6S0)
  a 1,2-diacyl-sn-glycero-3-phosphate + CTP + H(+) = a CDP-1,2-diacyl-sn-glycerol + diphosphate [RHEA:16229]
